Clusters of the STRING functional association network
Organism: Dinothrombium tinctorium
Each line gives the genes, then the name.

B4U79_01790 (Acetylcholinesterase-like protein); B4U79_02079 (Acetylcholinesterase-like protein); B4U79_05104 (Neuroligin-4: X-linked-like protein); B4U79_08048 (Para-nitrobenzyl esterase-like protein); B4U79_11236 (Neuroligin-4: Y-linked-like protein); B4U79_08699 (COesterase domain-containing protein); B4U79_05130 (COesterase domain-containing protein); B4U79_11979 (Acetylcholinesterase-like protein); B4U79_13039 (Neurotactin-like protein); B4U79_12042 (Neuroligin-4: X-linked-like protein); B4U79_01076 (Neuroligin-4: Y-linked-like protein); B4U79_14242 (Neurotactin-like protein); B4U79_05483 (Acetylcholinesterase-2-like protein); B4U79_00428 (Carboxylic ester hydrolase); B4U79_02424 (Neuroligin-4: X-linked-like protein); B4U79_01682 (Neuroligin-4: X-linked-like protein); B4U79_02163 (Acetylcholinesterase-like protein); B4U79_04409 (Para-nitrobenzyl esterase-like protein); B4U79_11952 (Acetylcholinesterase-like protein) -> Carboxylesterase, type B
B4U79_02079 (Acetylcholinesterase-like protein); B4U79_11236 (Neuroligin-4: Y-linked-like protein); B4U79_08699 (COesterase domain-containing protein); B4U79_11979 (Acetylcholinesterase-like protein); B4U79_12042 (Neuroligin-4: X-linked-like protein); B4U79_01076 (Neuroligin-4: Y-linked-like protein); B4U79_14242 (Neurotactin-like protein); B4U79_05483 (Acetylcholinesterase-2-like protein); B4U79_00428 (Carboxylic ester hydrolase); B4U79_02424 (Neuroligin-4: X-linked-like protein); B4U79_02163 (Acetylcholinesterase-like protein); B4U79_11952 (Acetylcholinesterase-like protein) -> Carboxylesterase type B, conserved site, and Acetylcholinesterase activity
B4U79_02079 (Acetylcholinesterase-like protein); B4U79_11236 (Neuroligin-4: Y-linked-like protein); B4U79_14242 (Neurotactin-like protein); B4U79_00428 (Carboxylic ester hydrolase); B4U79_02424 (Neuroligin-4: X-linked-like protein) -> Presynaptic membrane assembly, and Cholinesterase
B4U79_01790 (Acetylcholinesterase-like protein); B4U79_05104 (Neuroligin-4: X-linked-like protein); B4U79_05130 (COesterase domain-containing protein); B4U79_13039 (Neurotactin-like protein); B4U79_04409 (Para-nitrobenzyl esterase-like protein) -> Carboxylesterase type B, conserved site, and Cholinesterase
B4U79_03944 (Neuroligin-y-linked-like protein); B4U79_14782 (Acetylcholinesterase-like protein); B4U79_01226 (Neuroligin-4: X-linked-like protein); B4U79_02871 (Carboxylesterase-like protein 1); B4U79_07364 (Neuroligin-4: X-linked-like protein); B4U79_06379 (Transferrin receptor-like protein); B4U79_07276 (Neuroligin-y-linked-like protein); B4U79_15925 (Neuroligin-4: Y-linked-like protein); B4U79_05812 (Acetylcholinesterase-1-like protein); B4U79_09344 (Neuroligin-4: Y-linked-like protein) -> Carboxylesterase type B, conserved site, and Carboxypeptidase Q
B4U79_14782 (Acetylcholinesterase-like protein); B4U79_01226 (Neuroligin-4: X-linked-like protein); B4U79_06379 (Transferrin receptor-like protein); B4U79_07276 (Neuroligin-y-linked-like protein); B4U79_09344 (Neuroligin-4: Y-linked-like protein) -> Mixed, incl. Endothelial cell development, and Carboxypeptidase Q
B4U79_08589 (Serine/threonine-protein kinase TBK1-like protein); B4U79_16098 (E3 ubiquitin-protein ligase PDZRN3-like protein); B4U79_16665 (Phosphatase-like protein); B4U79_00929 (Ubiquitin carboxyl-terminal hydrolase CYLD-like protein); B4U79_17713 (E3 ubiquitin-protein ligase NRDP1-like isoform X1); B4U79_10444 (PPM-type phosphatase domain-containing protein); B4U79_02180 (Amino acid transporter ANT1-like protein); B4U79_09099 (RBR-type E3 ubiquitin transferase); B4U79_12898 (RBR-type E3 ubiquitin transferase); B4U79_16952 (E3 ubiquitin-protein ligase NRDP1-like protein); B4U79_17474 (Chain A: 4ank: A Designed Ankyrin Repeat Protein With Four Identical C); B4U79_05076 (Mucin-17-like isoform X1); B4U79_02261 (E3 ubiquitin-protein ligase NRDP1-like protein); B4U79_18132 (E3 ubiquitin-protein ligase NRDP1-like protein); B4U79_05365 (UV excision repair protein RAD23 B-like protein); B4U79_10482 (Serine/threonine-protein kinase mig-15-like protein); B4U79_16867 (Protein phosphatase 2C 74-like protein); B4U79_19167 (RING-type domain-containing protein); B4U79_01581 (Ubiquitin/60s ribosomal protein L40-like protein); B4U79_01921 (AN1-type zinc finger protein 4-like protein); B4U79_10692 (Ubiquitin thioesterase Zranb1-like protein); B4U79_06714 (Ubiquitin-like protein 7); B4U79_05280 (E3 ubiquitin-protein ligase NRDP1-like protein); B4U79_04269 (Mitogen-activated protein kinase kinase kinase 9-like protein); B4U79_00489 (PPM-type phosphatase domain-containing protein); B4U79_13965 (Baculoviral IAP repeat-containing protein 7-B-like protein); B4U79_18353 (RING-type domain-containing protein); B4U79_07631 (Amino acid transporter ANT1-like protein); B4U79_03638 (E3 ubiquitin-protein ligase mind-bomb-like protein); B4U79_05464 (Manganese-dependent ADP-ribose/CDP-alcohol diphosphatase-like isoform ); B4U79_18508 (Kinase-associated protein phosphatase 1-like protein); B4U79_18512 (E3 ubiquitin-protein ligase NRDP1-like protein); B4U79_19105 (E3 ubiquitin-protein ligase NRDP1-like isoform X2); B4U79_05679 (RanBP-type and C3HC4-type zinc finger-containing protein 1-like protei); B4U79_01008 (Ubiquilin-1-like protein); B4U79_18743 (RING-type domain-containing protein); B4U79_12250 (Pleckstriny domain-containing family G member 5-like protein); B4U79_03855 (RBR-type E3 ubiquitin transferase); B4U79_16633 (E3 ubiquitin-protein ligase NRDP1-like protein); B4U79_18021 (E3 ubiquitin-protein ligase NRDP1-like isoform X1); B4U79_19113 (Uncharacterized protein); B4U79_12902 (OTU domain-containing protein-like protein); B4U79_01580 (Amino acid transporter ANT1-like protein); B4U79_03128 (Pleckstriny domain-containing family G member 5-like protein); B4U79_03681 (OTU domain-containing protein 7B-like protein); B4U79_11607 (E3 ubiquitin-protein ligase MIB2-like protein); B4U79_17648 (E3 ubiquitin-protein ligase NRDP1-like protein); B4U79_17639 (RING-type domain-containing protein); B4U79_17564 (PDZ domain-containing RING finger protein 4-like protein); B4U79_02405 (E3 ubiquitin protein ligase NRDP1-like protein); B4U79_18985 (E3 ubiquitin-protein ligase NRDP1-like protein); B4U79_05969 (E3 ubiquitin-protein ligase PDZRN3-like protein); B4U79_02576 (IBR domain containing protein-like protein); B4U79_03077 (E3 ubiquitin-protein ligase NRDP1-like protein); B4U79_17885 (RING-type domain-containing protein) -> Mixed, incl. Downregulation of ERBB2:ERBB3 signaling, and Protein phosphatase 2C family
B4U79_18068 (Acetylcholinesterase-like protein); B4U79_07355 (Neuroligin-3-like protein); B4U79_06832 (Carboxypeptidase Q-like protein); B4U79_07108 (MAM and LDL-receptor class A domain-containing protein 2-like protein); B4U79_07277 (Neuroligin-4: X-linked-like protein); B4U79_00764 (Carboxypeptidase Q-like protein); B4U79_19079 (Leucine-rich repeats and immunoglobulin-like domains protein 3); B4U79_17706 (Acetyltransferase-like protein); B4U79_02783 (Esterase-like protein 2); B4U79_07571 (N-acetylated-alpha-linked acidic dipeptidase 2-like protein); B4U79_07354 (Neuroligin-4: X-linked-like protein) -> Mixed, incl. Presynaptic membrane assembly, and Carboxypeptidase Q
B4U79_18068 (Acetylcholinesterase-like protein); B4U79_07355 (Neuroligin-3-like protein); B4U79_06832 (Carboxypeptidase Q-like protein); B4U79_07108 (MAM and LDL-receptor class A domain-containing protein 2-like protein); B4U79_00764 (Carboxypeptidase Q-like protein); B4U79_07354 (Neuroligin-4: X-linked-like protein) -> Carboxypeptidase Q, and Presynaptic membrane assembly
B4U79_05495 (Acetylcholinesterase-like protein); B4U79_10253 (Acetylcholinesterase-like protein); B4U79_07786 (Acetylcholinesterase-like protein); B4U79_06494 (Venom carboxylesterase-6-like protein); B4U79_15647 (Peptidase_M28 domain-containing protein) -> Cholinesterase, and Alpha/beta hydrolase fold
B4U79_08589 (Serine/threonine-protein kinase TBK1-like protein); B4U79_16098 (E3 ubiquitin-protein ligase PDZRN3-like protein); B4U79_16665 (Phosphatase-like protein); B4U79_00929 (Ubiquitin carboxyl-terminal hydrolase CYLD-like protein); B4U79_17713 (E3 ubiquitin-protein ligase NRDP1-like isoform X1); B4U79_09099 (RBR-type E3 ubiquitin transferase); B4U79_12898 (RBR-type E3 ubiquitin transferase); B4U79_16952 (E3 ubiquitin-protein ligase NRDP1-like protein); B4U79_17474 (Chain A: 4ank: A Designed Ankyrin Repeat Protein With Four Identical C); B4U79_05076 (Mucin-17-like isoform X1); B4U79_02261 (E3 ubiquitin-protein ligase NRDP1-like protein); B4U79_18132 (E3 ubiquitin-protein ligase NRDP1-like protein); B4U79_05365 (UV excision repair protein RAD23 B-like protein); B4U79_10482 (Serine/threonine-protein kinase mig-15-like protein); B4U79_16867 (Protein phosphatase 2C 74-like protein); B4U79_01581 (Ubiquitin/60s ribosomal protein L40-like protein); B4U79_01921 (AN1-type zinc finger protein 4-like protein); B4U79_10692 (Ubiquitin thioesterase Zranb1-like protein); B4U79_06714 (Ubiquitin-like protein 7); B4U79_05280 (E3 ubiquitin-protein ligase NRDP1-like protein); B4U79_04269 (Mitogen-activated protein kinase kinase kinase 9-like protein); B4U79_00489 (PPM-type phosphatase domain-containing protein); B4U79_13965 (Baculoviral IAP repeat-containing protein 7-B-like protein); B4U79_07631 (Amino acid transporter ANT1-like protein); B4U79_03638 (E3 ubiquitin-protein ligase mind-bomb-like protein); B4U79_05464 (Manganese-dependent ADP-ribose/CDP-alcohol diphosphatase-like isoform ); B4U79_18508 (Kinase-associated protein phosphatase 1-like protein); B4U79_18512 (E3 ubiquitin-protein ligase NRDP1-like protein); B4U79_19105 (E3 ubiquitin-protein ligase NRDP1-like isoform X2); B4U79_05679 (RanBP-type and C3HC4-type zinc finger-containing protein 1-like protei); B4U79_01008 (Ubiquilin-1-like protein); B4U79_18743 (RING-type domain-containing protein); B4U79_12250 (Pleckstriny domain-containing family G member 5-like protein); B4U79_03855 (RBR-type E3 ubiquitin transferase); B4U79_16633 (E3 ubiquitin-protein ligase NRDP1-like protein); B4U79_18021 (E3 ubiquitin-protein ligase NRDP1-like isoform X1); B4U79_19113 (Uncharacterized protein); B4U79_12902 (OTU domain-containing protein-like protein); B4U79_03128 (Pleckstriny domain-containing family G member 5-like protein); B4U79_03681 (OTU domain-containing protein 7B-like protein); B4U79_11607 (E3 ubiquitin-protein ligase MIB2-like protein); B4U79_17648 (E3 ubiquitin-protein ligase NRDP1-like protein); B4U79_17639 (RING-type domain-containing protein); B4U79_02405 (E3 ubiquitin protein ligase NRDP1-like protein); B4U79_18985 (E3 ubiquitin-protein ligase NRDP1-like protein); B4U79_05969 (E3 ubiquitin-protein ligase PDZRN3-like protein); B4U79_02576 (IBR domain containing protein-like protein); B4U79_03077 (E3 ubiquitin-protein ligase NRDP1-like protein); B4U79_17885 (RING-type domain-containing protein) -> Mixed, incl. Downregulation of ERBB2:ERBB3 signaling, and Polyubiquitin modification-dependent protein binding
B4U79_08837 (Peptidase_M28 domain-containing protein); B4U79_17191 (Peptidase_M28 domain-containing protein); B4U79_17831 (Carboxylesterase-like protein 1); B4U79_16166 (Fatty acyl-CoA hydrolase: medium chain-like protein); B4U79_05743 (Peptidase_M28 domain-containing protein) -> Peptidase family M28, and Choline metabolic process
B4U79_08589 (Serine/threonine-protein kinase TBK1-like protein); B4U79_16098 (E3 ubiquitin-protein ligase PDZRN3-like protein); B4U79_16665 (Phosphatase-like protein); B4U79_00929 (Ubiquitin carboxyl-terminal hydrolase CYLD-like protein); B4U79_17713 (E3 ubiquitin-protein ligase NRDP1-like isoform X1); B4U79_09099 (RBR-type E3 ubiquitin transferase); B4U79_12898 (RBR-type E3 ubiquitin transferase); B4U79_17474 (Chain A: 4ank: A Designed Ankyrin Repeat Protein With Four Identical C); B4U79_05076 (Mucin-17-like isoform X1); B4U79_02261 (E3 ubiquitin-protein ligase NRDP1-like protein); B4U79_18132 (E3 ubiquitin-protein ligase NRDP1-like protein); B4U79_05365 (UV excision repair protein RAD23 B-like protein); B4U79_10482 (Serine/threonine-protein kinase mig-15-like protein); B4U79_16867 (Protein phosphatase 2C 74-like protein); B4U79_01581 (Ubiquitin/60s ribosomal protein L40-like protein); B4U79_01921 (AN1-type zinc finger protein 4-like protein); B4U79_10692 (Ubiquitin thioesterase Zranb1-like protein); B4U79_06714 (Ubiquitin-like protein 7); B4U79_05280 (E3 ubiquitin-protein ligase NRDP1-like protein); B4U79_04269 (Mitogen-activated protein kinase kinase kinase 9-like protein); B4U79_00489 (PPM-type phosphatase domain-containing protein); B4U79_13965 (Baculoviral IAP repeat-containing protein 7-B-like protein); B4U79_03638 (E3 ubiquitin-protein ligase mind-bomb-like protein); B4U79_18508 (Kinase-associated protein phosphatase 1-like protein); B4U79_18512 (E3 ubiquitin-protein ligase NRDP1-like protein); B4U79_19105 (E3 ubiquitin-protein ligase NRDP1-like isoform X2); B4U79_05679 (RanBP-type and C3HC4-type zinc finger-containing protein 1-like protei); B4U79_01008 (Ubiquilin-1-like protein); B4U79_12250 (Pleckstriny domain-containing family G member 5-like protein); B4U79_03855 (RBR-type E3 ubiquitin transferase); B4U79_18021 (E3 ubiquitin-protein ligase NRDP1-like isoform X1); B4U79_19113 (Uncharacterized protein); B4U79_12902 (OTU domain-containing protein-like protein); B4U79_03128 (Pleckstriny domain-containing family G member 5-like protein); B4U79_03681 (OTU domain-containing protein 7B-like protein); B4U79_11607 (E3 ubiquitin-protein ligase MIB2-like protein); B4U79_17648 (E3 ubiquitin-protein ligase NRDP1-like protein); B4U79_17639 (RING-type domain-containing protein); B4U79_02405 (E3 ubiquitin protein ligase NRDP1-like protein); B4U79_18985 (E3 ubiquitin-protein ligase NRDP1-like protein); B4U79_05969 (E3 ubiquitin-protein ligase PDZRN3-like protein); B4U79_02576 (IBR domain containing protein-like protein); B4U79_03077 (E3 ubiquitin-protein ligase NRDP1-like protein); B4U79_17885 (RING-type domain-containing protein) -> Mixed, incl. Downregulation of ERBB2:ERBB3 signaling, and Polyubiquitin modification-dependent protein binding
B4U79_08589 (Serine/threonine-protein kinase TBK1-like protein); B4U79_16665 (Phosphatase-like protein); B4U79_00929 (Ubiquitin carboxyl-terminal hydrolase CYLD-like protein); B4U79_17713 (E3 ubiquitin-protein ligase NRDP1-like isoform X1); B4U79_09099 (RBR-type E3 ubiquitin transferase); B4U79_12898 (RBR-type E3 ubiquitin transferase); B4U79_17474 (Chain A: 4ank: A Designed Ankyrin Repeat Protein With Four Identical C); B4U79_02261 (E3 ubiquitin-protein ligase NRDP1-like protein); B4U79_18132 (E3 ubiquitin-protein ligase NRDP1-like protein); B4U79_05365 (UV excision repair protein RAD23 B-like protein); B4U79_10482 (Serine/threonine-protein kinase mig-15-like protein); B4U79_01581 (Ubiquitin/60s ribosomal protein L40-like protein); B4U79_01921 (AN1-type zinc finger protein 4-like protein); B4U79_10692 (Ubiquitin thioesterase Zranb1-like protein); B4U79_06714 (Ubiquitin-like protein 7); B4U79_05280 (E3 ubiquitin-protein ligase NRDP1-like protein); B4U79_04269 (Mitogen-activated protein kinase kinase kinase 9-like protein); B4U79_13965 (Baculoviral IAP repeat-containing protein 7-B-like protein); B4U79_03638 (E3 ubiquitin-protein ligase mind-bomb-like protein); B4U79_18508 (Kinase-associated protein phosphatase 1-like protein); B4U79_18512 (E3 ubiquitin-protein ligase NRDP1-like protein); B4U79_19105 (E3 ubiquitin-protein ligase NRDP1-like isoform X2); B4U79_05679 (RanBP-type and C3HC4-type zinc finger-containing protein 1-like protei); B4U79_01008 (Ubiquilin-1-like protein); B4U79_12250 (Pleckstriny domain-containing family G member 5-like protein); B4U79_03855 (RBR-type E3 ubiquitin transferase); B4U79_19113 (Uncharacterized protein); B4U79_12902 (OTU domain-containing protein-like protein); B4U79_03128 (Pleckstriny domain-containing family G member 5-like protein); B4U79_03681 (OTU domain-containing protein 7B-like protein); B4U79_11607 (E3 ubiquitin-protein ligase MIB2-like protein); B4U79_17648 (E3 ubiquitin-protein ligase NRDP1-like protein); B4U79_02405 (E3 ubiquitin protein ligase NRDP1-like protein); B4U79_18985 (E3 ubiquitin-protein ligase NRDP1-like protein); B4U79_05969 (E3 ubiquitin-protein ligase PDZRN3-like protein); B4U79_02576 (IBR domain containing protein-like protein); B4U79_03077 (E3 ubiquitin-protein ligase NRDP1-like protein); B4U79_17885 (RING-type domain-containing protein) -> Mixed, incl. Downregulation of ERBB2:ERBB3 signaling, and Polyubiquitin modification-dependent protein binding
B4U79_08589 (Serine/threonine-protein kinase TBK1-like protein); B4U79_00929 (Ubiquitin carboxyl-terminal hydrolase CYLD-like protein); B4U79_17713 (E3 ubiquitin-protein ligase NRDP1-like isoform X1); B4U79_09099 (RBR-type E3 ubiquitin transferase); B4U79_12898 (RBR-type E3 ubiquitin transferase); B4U79_17474 (Chain A: 4ank: A Designed Ankyrin Repeat Protein With Four Identical C); B4U79_05365 (UV excision repair protein RAD23 B-like protein); B4U79_01581 (Ubiquitin/60s ribosomal protein L40-like protein); B4U79_01921 (AN1-type zinc finger protein 4-like protein); B4U79_10692 (Ubiquitin thioesterase Zranb1-like protein); B4U79_06714 (Ubiquitin-like protein 7); B4U79_05280 (E3 ubiquitin-protein ligase NRDP1-like protein); B4U79_13965 (Baculoviral IAP repeat-containing protein 7-B-like protein); B4U79_03638 (E3 ubiquitin-protein ligase mind-bomb-like protein); B4U79_18508 (Kinase-associated protein phosphatase 1-like protein); B4U79_18512 (E3 ubiquitin-protein ligase NRDP1-like protein); B4U79_19105 (E3 ubiquitin-protein ligase NRDP1-like isoform X2); B4U79_05679 (RanBP-type and C3HC4-type zinc finger-containing protein 1-like protei); B4U79_01008 (Ubiquilin-1-like protein); B4U79_12250 (Pleckstriny domain-containing family G member 5-like protein); B4U79_03855 (RBR-type E3 ubiquitin transferase); B4U79_12902 (OTU domain-containing protein-like protein); B4U79_03128 (Pleckstriny domain-containing family G member 5-like protein); B4U79_03681 (OTU domain-containing protein 7B-like protein); B4U79_11607 (E3 ubiquitin-protein ligase MIB2-like protein); B4U79_17648 (E3 ubiquitin-protein ligase NRDP1-like protein); B4U79_02405 (E3 ubiquitin protein ligase NRDP1-like protein); B4U79_18985 (E3 ubiquitin-protein ligase NRDP1-like protein); B4U79_05969 (E3 ubiquitin-protein ligase PDZRN3-like protein); B4U79_02576 (IBR domain containing protein-like protein); B4U79_03077 (E3 ubiquitin-protein ligase NRDP1-like protein); B4U79_17885 (RING-type domain-containing protein) -> Mixed, incl. Downregulation of ERBB2:ERBB3 signaling, and Polyubiquitin modification-dependent protein binding
B4U79_08589 (Serine/threonine-protein kinase TBK1-like protein); B4U79_00929 (Ubiquitin carboxyl-terminal hydrolase CYLD-like protein); B4U79_17713 (E3 ubiquitin-protein ligase NRDP1-like isoform X1); B4U79_09099 (RBR-type E3 ubiquitin transferase); B4U79_12898 (RBR-type E3 ubiquitin transferase); B4U79_05365 (UV excision repair protein RAD23 B-like protein); B4U79_01581 (Ubiquitin/60s ribosomal protein L40-like protein); B4U79_01921 (AN1-type zinc finger protein 4-like protein); B4U79_10692 (Ubiquitin thioesterase Zranb1-like protein); B4U79_06714 (Ubiquitin-like protein 7); B4U79_05280 (E3 ubiquitin-protein ligase NRDP1-like protein); B4U79_13965 (Baculoviral IAP repeat-containing protein 7-B-like protein); B4U79_03638 (E3 ubiquitin-protein ligase mind-bomb-like protein); B4U79_18512 (E3 ubiquitin-protein ligase NRDP1-like protein); B4U79_05679 (RanBP-type and C3HC4-type zinc finger-containing protein 1-like protei); B4U79_01008 (Ubiquilin-1-like protein); B4U79_12250 (Pleckstriny domain-containing family G member 5-like protein); B4U79_03855 (RBR-type E3 ubiquitin transferase); B4U79_12902 (OTU domain-containing protein-like protein); B4U79_03128 (Pleckstriny domain-containing family G member 5-like protein); B4U79_03681 (OTU domain-containing protein 7B-like protein); B4U79_11607 (E3 ubiquitin-protein ligase MIB2-like protein); B4U79_17648 (E3 ubiquitin-protein ligase NRDP1-like protein); B4U79_18985 (E3 ubiquitin-protein ligase NRDP1-like protein); B4U79_05969 (E3 ubiquitin-protein ligase PDZRN3-like protein); B4U79_02576 (IBR domain containing protein-like protein); B4U79_03077 (E3 ubiquitin-protein ligase NRDP1-like protein) -> Mixed, incl. Polyubiquitin modification-dependent protein binding, and Downregulation of ERBB2:ERBB3 signaling
B4U79_11763 (40S ribosomal protein S6-like protein); B4U79_05326 (60s ribosomal protein L10-like protein); B4U79_04828 (Ribosomal protein S3-like protein); B4U79_14885 (60S ribosomal protein L8-like protein); B4U79_02503 (Eukaryotic translation initiation factor 5A); B4U79_01802 (60S ribosomal protein L6-like protein); B4U79_10334 (Uncharacterized protein); B4U79_05739 (mRNA cap guanine-N7 methyltransferase-like protein); B4U79_14465 (60S ribosomal protein L31-like protein); B4U79_01753 (60S ribosomal protein L12-like protein); B4U79_02823 (Ribosomal protein L19); B4U79_05605 (60S ribosomal protein L36); B4U79_10273 (40S ribosomal protein S8); B4U79_11199 (60S ribosomal protein L13); B4U79_11925 (60S ribosomal protein L27-like protein); B4U79_02293 (40S ribosomal protein S26); B4U79_09430 (40S ribosomal protein S27); B4U79_12741 (Ribosomal protein S10-like protein); B4U79_12458 (60S ribosomal protein L35-like protein); B4U79_03755 (60S ribosomal protein L37a-like protein); B4U79_04916 (Ribosomal protein L24-like protein); B4U79_11869 (60S acidic ribosomal protein P0); B4U79_12600 (Ribosomal protein LP1-like protein); B4U79_08775 (S4 RNA-binding domain-containing protein); B4U79_10904 (40S ribosomal protein S19-like protein); B4U79_01128 (60S Ribosomal Protein L32-like protein); B4U79_01475 (Putative 40S ribosomal protein RPS20-like protein); B4U79_12640 (60S acidic ribosomal protein P2-like protein); B4U79_05712 (Uncharacterized protein); B4U79_00640 (40S ribosomal protein S24); B4U79_11496 (Guanine nucleotide-binding protein subunit beta-2-like 1); B4U79_02711 (Small subunit ribosomal protein 14-like protein); B4U79_05718 (Cell protein CPr6-like protein); B4U79_09094 (60S ribosomal protein L18a); B4U79_05968 (Ribosomal protein L35a-like protein); B4U79_07401 (Ribosomal protein L37); B4U79_13437 (40S ribosomal protein S5-like protein); B4U79_02903 (40S ribosomal protein S12); B4U79_10852 (Ribosomal protein); B4U79_15019 (Ribosomal protein L15); B4U79_00182 (Ribosomal protein S16-like protein); B4U79_04819 (60S ribosomal protein L39-like protein); B4U79_13680 (40S ribosomal protein S17-like protein); B4U79_08829 (40S ribosomal protein S25); B4U79_09077 (60S ribosomal protein L30-like protein); B4U79_11467 (40S ribosomal protein S3a); B4U79_02914 (60s ribosomal protein L14-like protein); B4U79_06845 (60S ribosomal protein L26-like protein); B4U79_03352 (60S ribosomal protein L21-like protein); B4U79_14057 (60S ribosomal protein L4-A-like protein); B4U79_02192 (60S ribosomal protein L9-like protein); B4U79_03206 (Uncharacterized protein); B4U79_14428 (60S ribosomal protein L18-like protein); B4U79_07510 (40S ribosomal protein S9-like protein); B4U79_15914 (60S ribosomal protein L44-like protein); B4U79_06411 (40S ribosomal protein SA); B4U79_14035 (ADP-ribosylation factor-like protein 6-interacting protein 1); B4U79_02377 (60S ribosomal protein L22-like protein); B4U79_06504 (60S ribosomal protein L13a-like protein); B4U79_03989 (Putative ribosomal protein L27Ae-like protein) -> GTP hydrolysis and joining of the 60S ribosomal subunit
B4U79_11763 (40S ribosomal protein S6-like protein); B4U79_05326 (60s ribosomal protein L10-like protein); B4U79_14885 (60S ribosomal protein L8-like protein); B4U79_01802 (60S ribosomal protein L6-like protein); B4U79_10334 (Uncharacterized protein); B4U79_05739 (mRNA cap guanine-N7 methyltransferase-like protein); B4U79_14465 (60S ribosomal protein L31-like protein); B4U79_02823 (Ribosomal protein L19); B4U79_05605 (60S ribosomal protein L36); B4U79_10273 (40S ribosomal protein S8); B4U79_11199 (60S ribosomal protein L13); B4U79_11925 (60S ribosomal protein L27-like protein); B4U79_02293 (40S ribosomal protein S26); B4U79_09430 (40S ribosomal protein S27); B4U79_12741 (Ribosomal protein S10-like protein); B4U79_12458 (60S ribosomal protein L35-like protein); B4U79_03755 (60S ribosomal protein L37a-like protein); B4U79_04916 (Ribosomal protein L24-like protein); B4U79_11869 (60S acidic ribosomal protein P0); B4U79_12600 (Ribosomal protein LP1-like protein); B4U79_08775 (S4 RNA-binding domain-containing protein); B4U79_10904 (40S ribosomal protein S19-like protein); B4U79_01128 (60S Ribosomal Protein L32-like protein); B4U79_01475 (Putative 40S ribosomal protein RPS20-like protein); B4U79_05712 (Uncharacterized protein); B4U79_00640 (40S ribosomal protein S24); B4U79_11496 (Guanine nucleotide-binding protein subunit beta-2-like 1); B4U79_02711 (Small subunit ribosomal protein 14-like protein); B4U79_05718 (Cell protein CPr6-like protein); B4U79_09094 (60S ribosomal protein L18a); B4U79_05968 (Ribosomal protein L35a-like protein); B4U79_07401 (Ribosomal protein L37); B4U79_13437 (40S ribosomal protein S5-like protein); B4U79_02903 (40S ribosomal protein S12); B4U79_10852 (Ribosomal protein); B4U79_15019 (Ribosomal protein L15); B4U79_00182 (Ribosomal protein S16-like protein); B4U79_04819 (60S ribosomal protein L39-like protein); B4U79_13680 (40S ribosomal protein S17-like protein); B4U79_08829 (40S ribosomal protein S25); B4U79_09077 (60S ribosomal protein L30-like protein); B4U79_11467 (40S ribosomal protein S3a); B4U79_02914 (60s ribosomal protein L14-like protein); B4U79_06845 (60S ribosomal protein L26-like protein); B4U79_03352 (60S ribosomal protein L21-like protein); B4U79_14057 (60S ribosomal protein L4-A-like protein); B4U79_02192 (60S ribosomal protein L9-like protein); B4U79_14428 (60S ribosomal protein L18-like protein); B4U79_07510 (40S ribosomal protein S9-like protein); B4U79_15914 (60S ribosomal protein L44-like protein); B4U79_06411 (40S ribosomal protein SA); B4U79_14035 (ADP-ribosylation factor-like protein 6-interacting protein 1); B4U79_02377 (60S ribosomal protein L22-like protein); B4U79_06504 (60S ribosomal protein L13a-like protein); B4U79_03989 (Putative ribosomal protein L27Ae-like protein) -> GTP hydrolysis and joining of the 60S ribosomal subunit
